MapMan bin: Enzyme classification > EC_2 transferases > EC_2 > 6 transferase transferring nitrogenous group
Species: Galdieria sulphuraria
Database: MapMan bin assignment (Mercator4 X4, Ensembl Plants 39)
Identifier: 50.2.6
Parent bin: Enzyme classification > EC_2 transferases

Genes assigned to this bin (5):
- Gasu_03270 (alanine transaminase)
- Gasu_04500 (tyrosine aminotransferase)
- Gasu_21880 (tyrosine aminotransferase)
- Gasu_47920 (tyrosine aminotransferase)
- Gasu_56640 (tyrosine aminotransferase)
